16bestgem Heterosigma akashiwo: NAD salvage pathway II (PNC IV cycle)
Organism: Heterosigma akashiwo
4 reactions and 7 genes.

1. NAD+ phosphohydrolase (NADPYROPHOSPHAT-RXN)
   NAD+ + H2O → AMP + β-nicotinamide D-ribonucleotide + 2 H+  (cytosol)
   Genes: H_akashiwo_Contig1019_5_1

2. ATP:nicotinamide-nucleotide adenylyltransferase (NICONUCADENYLYLTRAN-RXN)
   β-nicotinate D-ribonucleotide + ATP + H+ → nicotinate adenine dinucleotide + diphosphate  (cytosol)
   Genes: (H_akashiwo_Contig51_35_1) or (H_akashiwo_Contig2673_2_1) or (H_akashiwo_Contig1810_3_1 and H_akashiwo_Contig654_1_1)

3. Deamido-NAD+:L-glutamine amido-ligase (AMP-forming) (NAD-SYNTH-GLN-RXN)
   ATP + nicotinate adenine dinucleotide + L-glutamine + H2O → H+ + L-glutamate + AMP + diphosphate + NAD+  (cytosol)
   Genes: (H_akashiwo_Contig448_7_2) or (H_akashiwo_Contig812_10_1)

4. NAD+ synthase (NAD-SYNTH-NH3-RXN)
   ammonium + ATP + nicotinate adenine dinucleotide → H+ + AMP + diphosphate + NAD+  (cytosol)
   Genes: (H_akashiwo_Contig448_7_2) or (H_akashiwo_Contig812_10_1)

Genes: H_akashiwo_Contig448_7_2, H_akashiwo_Contig812_10_1, H_akashiwo_Contig1019_5_1, H_akashiwo_Contig51_35_1, H_akashiwo_Contig2673_2_1, H_akashiwo_Contig1810_3_1, H_akashiwo_Contig654_1_1